Selenocompound metabolism in unclassified Clostridiales 5 (metagenomic species pangenome msp_0704)
Subsystem of Gut microbiome atlas model msp_0704, a genome-scale metabolic model of unclassified Clostridiales 5 (metagenomic species pangenome msp_0704). It holds 3 reactions.
The model file names no subsystems; reactions are grouped by the subsystem or pathway that their identifiers have in BiGG, VMH, KEGG or MetaCyc, so a group may be only a fragment of its pathway.

1. Selenomethionine methanethiol-lyase (deaminating), EC 4.4.1.11
   H2O + Selenomethionine <=> NH3 + 2-Oxobutyrate + Methaneselenol  (cytosol)

2. Selenocystathionine L-homocysteine-lyase (deaminating), EC 4.4.1.8
   H2O + Selenocystathionine => NH3 + Pyruvate + Selenohomocysteine  (cytosol)

3. Hydrogen selenide:NADP+ oxidoreductase, EC 1.8.1.-
   3 NADPH + 3 H+ + Selenite => 3 H2O + 3 NADP + Selenide  (cytosol)